Organism: Bailinhaonella thermotolerans. Proteins placed by automatic annotation (unreviewed entries).

Other members. Genes: D5H75_35560 (A0A3A4A493)

Pathway: acetoin degradation (ketone degradation) in Bailinhaonella thermotolerans.
